# Quorum sensing - Bacillus stercoris
KEGG pathway bstr02024
Organism: Bacillus stercoris (Prokaryotes > Bacteria > Bacilli > Bacillus)
Genes are placed on KEGG's reference pathway by orthology. The organism may not use every step.
Class: Cellular Processes > Cellular community - prokaryotes

Quorum sensing (QS) is a regulatory system that allows bacteria to share information about cell density and adjust gene expression accordingly. All QS bacteria produce and release chemical signal molecules called autoinducers (AIs) that increase in concentration as a function of cell density. The most commonly studied AIs belong to one of the following three categories: acylated homoserine lactones, also referred to as AI-1, used by Gram-negative bacteria; peptide signals, used by Gram-positive bacteria; and AI-2, used by both Gram-negative and Gram-positive bacteria. QS can be divided into at least 4 steps: production of AIs by the bacterial cell; release of AIs, either actively or passively, into the surrounding environment; recognition of AIs by specific receptors; and leading to changes in gene regulation once they exceed a threshold concentration. The processes controlled by QS include virulence, competence, conjugation, antibiotic production, motility, sporulation, and biofilm formation.

[Interactions and regulation (reference wiring, genes placed by orthology)]
- luxS is linked to R-THMF (relation type not given).
- comX is linked to QI003_19210 [comP] via ComX pheromone.
- QI003_19210 [comP] activates comA by phosphorylation.
- comA induces expression of comS, srfAA, srfAC and srfAD.
- comA inhibits QI003_22235 [rapF].
- comS indirectly activates comK.
- phrC is linked to rapC and rapB via PhrC pentapeptide/PhrF pentapeptide/PhrK pentapeptide.
- rapB inhibits spo0F by dephosphorylation.
- spo0F activates spo0A by phosphorylation.
- rapC inhibits comA.
- QI003_22240 [phrF] is linked to QI003_22235 [rapF] via PhrC pentapeptide/PhrF pentapeptide/PhrK pentapeptide.
- phrG is linked to rapG via PhrC pentapeptide/PhrF pentapeptide/PhrK pentapeptide.
- rapG inhibits comA and degU.
- phrH is linked to rapH via PhrC pentapeptide/PhrF pentapeptide/PhrK pentapeptide.
- rapH inhibits comA and degU.
- rapH inhibits spo0F by dephosphorylation.
- phrA is linked to rapA/QI003_09480 [rapA]/QI003_12905 [rapA] via PhrC pentapeptide/PhrF pentapeptide/PhrK pentapeptide.
- rapA/QI003_09480 [rapA]/QI003_12905 [rapA] inhibits spo0F by dephosphorylation.
- spo0B activates spo0A by phosphorylation.

[Genes]
- luxS (QI003_18545): S-ribosylhomocysteine lyase [K07173; EC 4.4.1.21]
- hfq (QI003_09360): RNA chaperone Hfq [K03666]
- hfq (QI003_12785): RNA chaperone Hfq [K03666]
- trpE (QI003_11260): anthranilate synthase component I [K01657; EC 4.1.3.27]
- trpE (QI003_14690): anthranilate synthase component I [K01657; EC 4.1.3.27]
- pelA (QI003_04145): pectate lyase [K01728; EC 4.2.2.2]
- lcfB (QI003_05590): long-chain-fatty-acid--CoA ligase LcfB [K01897; EC 6.2.1.3]
- lcfA (QI003_17455): long-chain-fatty-acid--CoA ligase LcfA [K01897; EC 6.2.1.3]
- gmuG (QI003_03240): mannan endo-1,4-beta-mannosidase [K01218; EC 3.2.1.78]
- ribD (QI003_11565): bifunctional diaminohydroxyphosphoribosylaminopyrimidine deaminase/5-amino-6-(5-phosphoribosylamino)uracil reductase RibD [K11752; EC 3.5.4.26, 1.1.1.193]
- ribD (QI003_14995): bifunctional diaminohydroxyphosphoribosylaminopyrimidine deaminase/5-amino-6-(5-phosphoribosylamino)uracil reductase RibD [K11752; EC 3.5.4.26, 1.1.1.193]
- oppA (QI003_06160): oligopeptide ABC transporter substrate-binding protein OppA [K15580]
- oppB (QI003_06165): oligopeptide ABC transporter permease OppB [K15581]
- oppC (QI003_06170): oligopeptide ABC transporter permease OppC [K15582]
- oppD (QI003_06175): oligopeptide ABC transporter ATP-binding protein OppD [K15583]
- oppF (QI003_06180): oligopeptide ABC transporter ATP-binding protein OppF [K10823]
- QI003_06135: peptide-binding protein [K02035]
- appB (QI003_06140): ABC transporter permease [K02033]
- QI003_06145: ABC transporter permease [K02034]
- appD (QI003_06125): oligopeptide ABC transporter ATP-binding protein AppD [K02031]
- appF (QI003_06130): oligopeptide ABC transporter ATP-binding protein AppF [K02032]
- ykfD (QI003_07025): ATP-binding cassette domain-containing protein [K02032]
- spoIIIJ (QI003_24175): YidC family membrane integrase SpoIIIJ [K03217]
- oxaAB (QI003_15315): membrane protein insertase YidC [K03217]
- mpr (QI003_01340): extracellular metalloprotease Mpr [K01318; EC 3.4.21.19]
- comX (QI003_19215): competence pheromone ComX [K02253]
- QI003_19220: polyprenyl synthetase family protein [K02251]
- QI003_19210: histidine kinase [K07680; EC 2.7.13.3]
- comA (QI003_19205): two-component system response regulator ComA [K07691]
- comS (QI003_01990): competence protein ComS [K02252]
- comK (QI003_05665): competence transcription factor ComK [K02250]
- srfAA (QI003_01980): surfactin non-ribosomal peptide synthetase SrfAA [K15654]
- srfAC (QI003_02005): surfactin non-ribosomal peptide synthetase SrfAC [K15656]
- srfAD (QI003_02010): surfactin biosynthesis thioesterase SrfAD [K15657]
- phrC (QI003_02145): phosphatase RapC inhibitor PhrC [K06353]
- QI003_22240: PhrC/PhrF family phosphatase-inhibitory pheromone [K06355]
- phrG (QI003_23735): Phr family secreted Rap phosphatase inhibitor [K06356]
- phrH (QI003_03805): phosphatase RapH inhibitor PhrH [K20389]
- phrA (QI003_06700): phosphatase RapA inhibitor PhrA [K06352]
- secDF (QI003_16985): protein translocase subunit SecDF [K12257]
- secE (QI003_00645): preprotein translocase subunit SecE [K03073]
- secG (QI003_20310): preprotein translocase subunit SecG [K03075]
- secY (QI003_00825): preprotein translocase subunit SecY [K03076]
- yajC (QI003_17010): preprotein translocase subunit YajC [K03210]
- secA (QI003_21100): preprotein translocase subunit SecA [K03070; EC 7.4.2.8]
- ftsY (QI003_08575): signal recognition particle-docking protein FtsY [K03110]
- ftsY (QI003_12000): signal recognition particle-docking protein FtsY [K03110]
- ffh (QI003_08590): signal recognition particle protein [K03106; EC 3.6.5.4]
- ffh (QI003_12015): signal recognition particle protein [K03106; EC 3.6.5.4]
- rapC (QI003_02140): response regulator aspartate phosphatase RapC [K06361; EC 3.1.-.-]
- QI003_22235: tetratricopeptide repeat protein [K06364; EC 3.1.-.-]
- rapG (QI003_23730): response regulator aspartate phosphatase RapG [K06365; EC 3.1.-.-]
- rapH (QI003_03800): response regulator aspartate phosphatase RapH [K06366; EC 3.1.-.-]
- rapA (QI003_06695): response regulator aspartate phosphatase RapA [K06359; EC 3.1.-.-]
- QI003_09480: tetratricopeptide repeat protein [K06359; EC 3.1.-.-]
- QI003_12905: tetratricopeptide repeat protein [K06359; EC 3.1.-.-]
- rapB (QI003_21840): response regulator aspartate phosphatase RapB [K06360; EC 3.1.-.-]
- degU (QI003_21200): two-component system response regulator DegU [K07692]
- spo0F (QI003_22065): sporulation initiation phosphotransferase Spo0F [K02490]
- spo0B (QI003_17130): sporulation initiation phosphotransferase Sop0B [K06375; EC 2.7.-.-]
- spo0A (QI003_15495): sporulation transcription factor Spo0A [K07699]
- nprB (QI003_05980): neutral protease NprB [K08777; EC 3.4.24.-]

[Compounds on the reference map, across all species]
Oxygen; Orthophosphate; Sulfate; Succinate semialdehyde; 4-Aminobutanoate; L-Noradrenaline; L-Adrenaline; L-Fucose; N-Butyryl-L-homoserine lactone; N-(3-Oxooctanoyl)homoserine lactone; N-Heptanoylhomoserine lactone; N-(3-Hydroxy-7-cis-tetradecenoyl)homoserine lactone; 2-Heptyl-3-hydroxy-quinolone; AI-2; 3',5'-Cyclic diGMP; CAI-1; N-Acyl-L-homoserine lactone; cis-11-Methyl-2-dodecenoic acid; 2-Heptyl-4(1H)-quinolone; N-(4-Coumaroyl)-L-homoserine lactone; (4S)-4-Hydroxy-5-phosphooxypentane-2,3-dione; N-(3-Hydroxybutanoyl)-L-homoserine lactone; N-Hexanoyl-L-homoserine lactone; N-(3-Oxohexanoyl)-L-homoserine lactone; N-Octanoyl-L-homoserine lactone; N-3-Hydroxyoctanoyl-L-homoserine lactone; N-3-Oxo-dodecanoyl-L-homoserine lactone; cis-2-Dodecenoic acid; AIP-1; CSP; CSP; Blp; SHP2; SHP3; cCF10; iCF10; cAD1; iAD1; ComX pheromone; PhrA pentapeptide; PhrC pentapeptide; PhrE pentapeptide; PhrF pentapeptide; PhrG pentapeptide; PhrH pentapeptide; PhrK pentapeptide; NprX peptide; PapR peptide; AIP-2; AIP-3; AIP-4; AgrD peptide; AgrD1 peptide; GBAP; R-THMF

[Related pathways]
- Flagellar assembly
